Pathway: Sulfur relay system - Dermabacter jinjuensis
KEGG pathway djj04122
Organism: Dermabacter jinjuensis (Prokaryotes > Bacteria > Actinomycetota > Dermabacter)
Derived from the reference map by orthology, which does not show that the pathway is active here.
Class: Genetic Information Processing > Folding, sorting and degradation

Interactions and regulation (reference wiring, genes placed by orthology):
* Key: -> activation, -| inhibition, => induced expression, =| repressed expression, --- binding, -+- dissociation, ..> indirect effect, -/- lost interaction, ... state change.
* COP05_04360 [iscS] -> COP05_00985 [TST]
* COP05_04360 [iscS] -> COP05_03795 [tusA]
* COP05_08930 [moaD] --- COP05_08940 [moeZR]
* COP05_08930 [moaD] -> COP05_08905 [MOCS2B]
* COP05_04360 [iscS] -> COP05_08940 [moeZR]

Genes:
* COP05_04360: cysteine desulfurase [K04487; EC 2.8.1.7]
* COP05_00985: sulfurtransferase [K01011; EC 2.8.1.1, 2.8.1.2]
* COP05_03795: SirA family protein [K04085; EC 2.8.1.-]
* COP05_04365: tRNA 2-thiouridine(34) synthase MnmA [K00566; EC 2.8.1.13]
* COP05_08905: molybdenum cofactor biosynthesis protein MoaE [K03635; EC 2.8.1.12]
* COP05_08925: GTP 3',8-cyclase MoaA [K03639; EC 4.1.99.22]
* COP05_08930: molybdopterin synthase sulfur carrier subunit [K03636]
* COP05_08940: thiamine biosynthesis protein [K21147; EC 2.7.7.80, 2.7.7.-, 2.8.1.11, 2.8.1.-]
* moaC (COP05_08915): cyclic pyranopterin monophosphate synthase MoaC [K03637; EC 4.6.1.17]
